Auxin transport

Organism: Pinus taeda
Source: Plant Reactome R-PTA-8868860; GO: auxin transport (GO:0060918)

Inferred computationally, by protein orthology, from the curated rice pathway; names of forms and residue numbers follow that pathway's proteins.

Part of: Hormone signaling, transport, and metabolism
Child pathways:
- Polar auxin transport

Participating genes (sub-pathways included) (5): PITA_000003882-RA, PITA_000012975-RA, PITA_000013100-RA, PITA_000024726-RA, PITA_000046447-RA